One subsystem of EMBL GEMs Micromonospora rhizosphaerae DSM 45431, a genome-scale metabolic model of Micromonospora rhizosphaerae DSM 45431: 101 reactions and 120 genes.
The model file names no subsystems; reactions are grouped by the subsystem or pathway that their identifiers have in BiGG, VMH, KEGG or MetaCyc, so a group may be only a fragment of its pathway.

- (S)-Propane-1,2-diol [extracellular space] <=> (S)-Propane-1,2-diol [cytosol]. S-Propane-1,2-diol facilitated transport, encoded by WP_091349782.1.
- H2O + 2-Hydroxyhepta-2-4-dienedioate => 2,4-Dihydroxyhept-2-enedioate in the cytosol. 2hh24dd hydratase, encoded by WP_091339778.1.
- 2,4-Dihydroxyhept-2-enedioate => Pyruvate + Succinic semialdehyde in the cytosol. 2,4-dihydroxyhept-2-ene-1,7-dioic acid aldolase (EC 4.1.2.52), no gene assigned.
- 2-Dehydro-3-deoxy-D-galactonate 6-phosphate <=> Glyceraldehyde 3-phosphate + Pyruvate in the cytosol. 2-dehydro-3-deoxy-6-phosphogalactonate aldolase (EC 4.1.2.55), encoded by WP_091343614.1.
- D-Tagatose 1,6-biphosphate <=> Dihydroxyacetone phosphate + Glyceraldehyde 3-phosphate in the cytosol. Tagatose-bisphosphate aldolase (EC 4.1.2.40), encoded by WP_091345057.1.
- L-Fuculose 1-phosphate <=> Dihydroxyacetone phosphate + L-Lactaldehyde in the cytosol. L-fuculose 1-phosphate aldolase (EC 4.1.2.17), encoded by WP_091343822.1.
- L-Rhamnulose 1-phosphate <=> Dihydroxyacetone phosphate + L-Lactaldehyde in the cytosol. Rhamnulose-1-phosphate aldolase (EC 4.1.2.19), no gene assigned.
- H2O + L-Lactaldehyde + NAD+ => 2 H+ + L-Lactate + NADH in the cytosol. Lactaldehyde dehydrogenase (EC 1.2.1.22), encoded by WP_091338306.1 or WP_091340683.1 or WP_091345713.1 or WP_091348463.1 or WP_091348871.1.
- Methylisocitrate <=> Pyruvate + Succinate in the cytosol. Methylisocitrate lyase (EC 4.1.3.30), encoded by WP_091342050.1 or WP_091347361.1.
- 5-Dehydro-D-gluconate + H+ + NADPH <=> D-Gluconate + NADP+ in the cytosol. 5-dehydro-D-gluconate reductase (EC 1.1.1.69), encoded by WP_091339333.1 or WP_091348740.1.
- ATP + D-Gluconate => 6-Phospho-D-gluconate + ADP + H+ in the cytosol. Gluconokinase (EC 2.7.1.12), encoded by WP_091339114.1 or WP_091343621.1 or WP_091345827.1.
- Arbutin 6-phosphate + H2O => D-Glucose 6-phosphate + Hydroquinone in the cytosol. Arbutin 6-phosphate glucohydrolase (EC 3.2.1.86), encoded by WP_091340665.1 or WP_091345282.1 or WP_091350146.1.
- D-Glucose 1-phosphate <=> D-Glucose 6-phosphate in the cytosol. Phosphoglucomutase (EC 5.4.2.5), encoded by WP_091339962.1 or WP_091341174.1.
- D-Glucose 6-phosphate + UDPglucose => H+ + Alpha,alpha'-Trehalose 6-phosphate + UDP in the cytosol. Alpha,alpha-trehalose-phosphate synthase (UDP-forming) (EC 2.4.1.15), encoded by WP_091347073.1.
- H2O + Alpha,alpha'-Trehalose 6-phosphate => Phosphate + Trehalose in the cytosol. Trehalose-phosphatase (EC 3.1.3.12), encoded by WP_091347075.1 or (WP_091338440.1 and WP_091349322.1).
- Trehalose <=> Maltose in the cytosol. Maltose trehalose isomerase (EC 5.4.99.16), encoded by WP_091343282.1 or WP_091347382.1.
- N-acetylmuramate 6-phosphate + H2O => N-Acetyl-D-glucosamine 6-phosphate + D-Lactate in the cytosol. N-acetylmuramate 6-phosphate hydrolase (EC 4.2.1.126), encoded by WP_091343392.1.
- N-Acetyl-D-glucosamine 6-phosphate + H2O => Acetate + D-Glucosamine 6-phosphate in the cytosol. N-acetylglucosamine-6-phosphate deacetylase (EC 3.5.1.25), encoded by WP_091336112.1.
- D-Glucosamine 6-phosphate + H2O => D-Fructose 6-phosphate + Ammonium in the cytosol. Glucosamine-6-phosphate deaminase (EC 3.5.99.6), encoded by WP_091336110.1.
- D-Mannose 6-phosphate <=> D-Fructose 6-phosphate in the cytosol. Mannose-6-phosphate isomerase (EC 5.3.1.8), encoded by WP_091338909.1 or WP_091349703.1 or WP_091350330.1.
- N-Acetyl-D-mannosamine 6-phosphate <=> N-Acetyl-D-glucosamine 6-phosphate in the cytosol. N-acetylmannosamine 6-phosphate epimerase (EC 5.1.3.9), no gene assigned.
- Methanol + NAD+ <=> Formaldehyde + H+ + NADH in the cytosol. Alcohol dehydrogenase (methanol) (EC 1.1.1.244), no gene assigned.
- D-Glyceraldehyde + H+ + NADH <=> Glycerol + NAD+ in the cytosol. Alcohol dehydrogenase (glycerol) (EC 1.1.1.72), encoded by WP_091342349.1 or WP_091348871.1.
- ATP + Glycerol => ADP + Glycerol 3-phosphate + H+ in the cytosol. Glycerol kinase (EC 2.7.1.30), encoded by WP_091341020.1.
- NAD+ + Butanol <=> Butanal + H+ + NADH in the cytosol. Alcohol dehydrogenase (butanol) (EC 1.1.1, 1.1.1.-), encoded by WP_091342349.1.
- Butanal + H2O + NAD+ => Butyrate (n-C4:0) + 2 H+ + NADH in the cytosol. Aldehyde dehydrogenase (butanal, NAD), encoded by WP_091338306.1 or WP_091345713.1.
- H2O + NAD+ + Phenylacetaldehyde <=> 2 H+ + NADH + Phenylacetic acid in the cytosol. Aldehyde dehydrogenase (phenylacetaldehyde, NAD) (EC 1.2.1.5), encoded by WP_091340171.1 or WP_091341358.1.
- ATP + CoA + Phenylacetic acid => AMP + Phenylacetyl-CoA + Diphosphate in the cytosol. Phenylacetate-CoA ligase (EC 6.2.1.30), encoded by WP_091344684.1.
- H+ + NADPH + O2 + Phenylacetyl-CoA => H2O + NADP+ + Ring 1,2-epoxyphenylacetyl-CoA in the cytosol. Ring 1,2-phenylacetyl-CoA epoxidase (NADPH), no gene assigned.
- Ring 1,2-epoxyphenylacetyl-CoA <=> 2-oxepin-2(3H)-ylideneacetyl-CoA in the cytosol. Ring 1,2-epoxyphenylacetyl-CoA isomerase (oxepin-CoA forming), encoded by WP_091337916.1.
- 2-oxepin-2(3H)-ylideneacetyl-CoA + 2 H2O + NADP+ => 3-oxo-5,6-dehydrosuberyl-CoA + 2 H+ + NADPH in the cytosol. Oxepin-CoA hydrolase/ 3-oxo-5,6-dehydrosuberyl-CoA semialdehyde dehydrogenase (NADP+), no gene assigned.
- 3-oxo-5,6-dehydrosuberyl-CoA + CoA => 2,3-dehydroadipyl-CoA + Acetyl-CoA in the cytosol. 3-oxo-5,6-dehydrosuberyl-CoA thiolase (EC 2.3.1.223), encoded by WP_091337916.1 and WP_091340148.1.
- 2,3-dehydroadipyl-CoA + H2O <=> (3S)-3-Hydroxyadipyl-CoA in the cytosol. 2,3-dehydroadipyl-CoA hydratase (EC 4.2.1.17), encoded by WP_091336144.1 or WP_091340555.1.
- (3S)-3-Hydroxyadipyl-CoA + NAD+ <=> H+ + NADH + 3-Oxoadipyl-CoA in the cytosol. 3-hydroxyadipyl-CoA dehydrogenase (NAD+) (EC 1.1.1.35), no gene assigned.
- Acetyl-CoA + Hexanoate (n-C6:0) => Acetate + Hexanoyl-CoA (n-C6:0CoA) in the cytosol. Acetyl-CoA:hexanoate-CoA transferase (EC 2.8.3.8), no gene assigned.
- Allantoate + 2 H+ + 2 H2O => CO2 + 2 Ammonium + (-)-Ureidoglycolate in the cytosol. Allantoate amidohydrolase (EC 3.5.3.9), encoded by WP_091339475.1.
- N-Acetyl-D-mannosamine + ATP => N-Acetyl-D-mannosamine 6-phosphate + ADP + H+ in the cytosol. N-acetyl-D-mannosamine kinase (EC 2.7.1.60), encoded by WP_091335459.1.
- L-Arabinose <=> L-Ribulose in the cytosol. L-arabinose isomerase (EC 5.3.1.4), no gene assigned.
- ATP + L-Ribulose => ADP + H+ + L-Ribulose 5-phosphate in the cytosol. L-ribulokinase (L-ribulose) (EC 2.7.1.16), encoded by WP_091340987.1 or WP_091344627.1.
- L-Ribulose 5-phosphate <=> D-Xylulose 5-phosphate in the cytosol. L-ribulose-phosphate 4-epimerase (EC 5.1.3.4), no gene assigned.
- L-Arginine + H2O => L-Citrulline + Ammonium in the cytosol. Arginine deiminase (EC 3.5.3.6), encoded by WP_091336721.1 or WP_091347394.1.
- L-ascorbate-6-phosphate + H2O => 3-keto-L-gulonate-6-phosphate + H+ in the cytosol. L-ascorbate 6-phosphate lactonase (EC 3.1.1.-), encoded by WP_091341206.1.
- 3-keto-L-gulonate-6-phosphate + H+ => CO2 + L-Xylulose 5-phosphate in the cytosol. 3-keto-L-gulonate 6-phosphate decarboxylase (EC 4.1.1.85), no gene assigned.
- L-Xylulose 5-phosphate => L-Ribulose 5-phosphate in the cytosol. L-xylulose 5-phosphate 3-epimerase (EC 5.1.3.22), encoded by WP_091346717.1.
- H2O + 6pgg c => D-Glucose 6-phosphate + D-Glucose in the cytosol. 6-phospho-beta-glucosidase, encoded by WP_091345282.1 or WP_091350146.1.
- D-Glucose <=> D-Fructose in the cytosol. Xylose isomerase (EC 5.3.1.5), encoded by WP_091347208.1.
- ATP + D-Fructose => ADP + D-Fructose 6-phosphate + H+ in the cytosol. Hexokinase (D-fructose:ATP) (EC 2.7.1.4), encoded by WP_091344631.1 or WP_091345433.1 or WP_091345881.1.
- H2O + Cyclic diguanosine monophosphate => H+ + 5-Phosphoguanylyl(3->5)guanosine in the cytosol. 3,5-cyclic-nucleotide phosphodiesterase, encoded by WP_073834697.1 or WP_091335683.1 or WP_091337284.1 or WP_091340155.1 or WP_091340741.1 or WP_091345647.1 or WP_091348477.1 or WP_091350079.1.
- ATP + Deoxyribose => 2-Deoxy-D-ribose 5-phosphate + ADP + H+ in the cytosol. Deoxyribokinase (EC 2.7.1.15), encoded by WP_091336142.1 or WP_091346507.1.
- 2-Deoxy-D-ribose 5-phosphate => Acetaldehyde + Glyceraldehyde 3-phosphate in the cytosol. Deoxyribose-phosphate aldolase (EC 4.1.2.4), encoded by WP_091338309.1.
- Acetaldehyde + H2O + NAD+ => Acetate + 2 H+ + NADH in the cytosol. Aldehyde dehydrogenase (acetaldehyde, NAD) (EC 1.2.1.5), encoded by WP_091338306.1 or WP_091341485.1 or WP_091344165.1 or WP_091345582.1 or WP_091345713.1 or (WP_091341485.1 and WP_091345582.1).
- D-tartrate => H2O + Oxaloacetate in the cytosol. D(-)-tartrate dehydratase (EC 4.2.1.81), encoded by WP_091336197.1.
- H2O + Oxaloacetate + Propanoyl-CoA => 2-Methylcitrate + CoA + H+ in the cytosol. 2-methylcitrate synthase (EC 2.3.3.5), no gene assigned.
- L-Fucose <=> L-fuculose in the cytosol. L-fucose isomerase (EC 5.3.1.3), encoded by WP_091340989.1.
- ATP + L-fuculose => ADP + L-Fuculose 1-phosphate + H+ in the cytosol. L-fuculokinase (EC 2.7.1.51), encoded by WP_091345059.1.
- Formyl-CoA + Oxalate <=> Formate + Oxalyl-CoA in the cytosol. Formyl-CoA Transferase (EC 2.8.3.16), encoded by WP_091342078.1 or WP_091343495.1.
- ATP + D-Fructose 1-phosphate => ADP + D-Fructose 1,6-bisphosphate + H+ in the cytosol. Fructose-1-phosphate kinase (EC 2.7.1.56), encoded by WP_091342178.1.
- D-Galactonate => 2-Dehydro-3-deoxy-D-galactonate + H2O in the cytosol. Galactonate dehydratase (EC 4.2.1.6), encoded by WP_091339183.1 or WP_091343614.1.
- 2-Dehydro-3-deoxy-D-galactonate + ATP => 2-Dehydro-3-deoxy-D-galactonate 6-phosphate + ADP + H+ in the cytosol. 2-dehydro-3-deoxygalactonokinase (EC 2.7.1.58), no gene assigned.
- H2O + Melibiose => D-Galactose + D-Glucose in the cytosol. A-galactosidase (melibiose) (EC 3.2.1.22), encoded by WP_091338212.1 or WP_091348733.1.
- ATP + D-Galactose <=> ADP + Alpha-D-Galactose 1-phosphate + H+ in the cytosol. Galactokinase (EC 2.7.1.6), encoded by WP_091338168.1.
- D-Glucuronate <=> D-Fructuronate in the cytosol. Glucuronate isomerase (D-glucuronate) (EC 5.3.1.12), no gene assigned.
- D-Mannonate + NAD+ <=> D-Fructuronate + H+ + NADH in the cytosol. Mannonate oxidoreductase (EC 1.1.1.57), no gene assigned.
- Hydroxypyruvate <=> 2-Hydroxy-3-oxopropanoate in the cytosol. Hydroxypyruvate isomerase (EC 5.3.1.22), encoded by WP_091343819.1.
- 2-Hydroxy-3-oxopropanoate + H+ + NADH <=> (R)-Glycerate + NAD+ in the cytosol. Tartronate semialdehyde reductase (EC 1.1.1.60), encoded by WP_091343827.1.
- Myo-Inositol + NADP+ <=> H+ + NADPH + 2-Inosose in the cytosol. Ketoinositol reductase, encoded by WP_091345270.1.
- H2O + Lactose => D-Galactose + D-Glucose in the cytosol. B-galactosidase (EC 3.2.1.23), encoded by WP_091340787.1.
- H2O + Lactose => D-Galactose + D-Glucose in the periplasm. B-galactosidase (EC 3.2.1.23), encoded by WP_091349046.1.
- D-Malate + NAD+ => CO2 + NADH + Pyruvate in the cytosol. Malate decarboxylating oxidoreductase (decarboxylating) (EC 1.1.1.83), encoded by WP_091342069.1.
- H2O + Maltoheptaose => D-Glucose + Maltohexaose in the cytosol. Maltodextrin glucosidase (maltoheptaose) (EC 3.2.1.20), encoded by WP_091338212.1.
- H2O + Maltohexaose => D-Glucose + Maltopentaose in the cytosol. Maltodextrin glucosidase (maltohexaose) (EC 3.2.1.20), encoded by WP_091338212.1.
- H2O + Maltopentaose => D-Glucose + Maltotetraose in the cytosol. Maltodextrin glucosidase (maltopentaose) (EC 3.2.1.74), encoded by WP_091338212.1.
- H2O + Maltotetraose => D-Glucose + Maltotriose in the cytosol. Maltodextrin glucosidase (maltotetraose), encoded by WP_091338212.1.
- H2O + Maltotriose => D-Glucose + Maltose in the cytosol. Maltodextrin glucosidase (maltotriose) (EC 3.2.1.20), encoded by WP_091338212.1.
- Succinyl-CoA => (S)-Methylmalonyl-CoA in the cytosol. Methylmalonyl-CoA mutase, encoded by WP_091347272.1.
- H+ + (S)-Methylmalonyl-CoA => CO2 + Propanoyl-CoA in the cytosol. Methylmalonyl-CoA decarboxylase (EC 4.1.1.9), no gene assigned.
- Phosphate + Propanoyl-CoA => CoA + Propanoyl phosphate in the cytosol. Phosphate acetyltransferase (EC 2.3.1.8), no gene assigned.
- ADP + Propanoyl phosphate <=> ATP + Propionate (n-C3:0) in the cytosol. Propionate kinase (EC 2.7.2.15), encoded by WP_091347075.1 or WP_091347434.1.
- ATP + CoA + Propionate (n-C3:0) => ADP + Phosphate + Propanoyl-CoA in the cytosol. Acetate-CoA ligase (ADP-forming) (EC 6.2.1.13), encoded by WP_091338770.1.
- (R)-Methylmalonyl-CoA <=> (S)-Methylmalonyl-CoA in the cytosol. Methylmalonyl-CoA epimerase (EC 5.1.99.1), encoded by WP_091342578.1 or WP_091347252.1.
- Succinyl-CoA => (R)-Methylmalonyl-CoA in the cytosol. Methylmalonyl-CoA mutase (EC 5.4.99.2), encoded by WP_091347272.1 or (WP_091338323.1 and WP_091347749.1).
- D-Mannonate => 2-Dehydro-3-deoxy-D-gluconate + H2O in the cytosol. D-mannonate hydrolyase (EC 4.2.1.8), encoded by WP_091345520.1.
- 2-Dehydro-3-deoxy-D-gluconate + ATP => 2-Dehydro-3-deoxy-D-gluconate 6-phosphate + ADP + H+ in the cytosol. 2-dehydro-3-deoxygluconokinase (EC 2.7.1.45), encoded by WP_091343616.1.
- H2O + 2-Oxopent-4-enoate => 4-Hydroxy-2-oxopentanoate in the cytosol. 2-oxopent-4-enoate hydratase (EC 4.2.1.80), encoded by WP_091347042.1 or WP_091347047.1.
- 4-Hydroxy-2-oxopentanoate => Acetaldehyde + Pyruvate in the cytosol. 4-hydroxy-2-oxopentanoate aldolase (EC 4.1.3.39), encoded by WP_091347044.1.
- ATP + D-Tagatose 6-phosphate => ADP + H+ + D-Tagatose 1,6-biphosphate in the cytosol. Phosphofructokinase (EC 2.7.1.56), no gene assigned.
- 2-Phosphoglycolate + H2O => Glycolate + Phosphate in the cytosol. Phosphoglycolate phosphatase (EC 3.1.3.18), encoded by WP_091337655.1 or WP_091337749.1 or WP_091337945.1 or WP_091339962.1 or WP_091341332.1.
- Glycolate + Ubiquinone-8 => Glyoxylate + Ubiquinol-8 in the cytosol. Glycolate oxidase, encoded by WP_091336049.1 or (WP_091343653.1 and WP_091343655.1 and WP_091343658.1).
- Glycolate + Menaquinone 8 => Glyoxylate + Menaquinol 8 in the cytosol. Glycolate oxidase, encoded by WP_091336049.1 or (WP_091343653.1 and WP_091343655.1 and WP_091343658.1).
- 2-Demethylmenaquinone 8 + Glycolate => 2-Demethylmenaquinol 8 + Glyoxylate in the cytosol. Glycolate oxidase, encoded by WP_091336049.1 or (WP_091343653.1 and WP_091343655.1 and WP_091343658.1).
- D-Mannose 1-phosphate <=> D-Mannose 6-phosphate in the cytosol. Phosphomannomutase (EC 5.4.2.8), encoded by WP_091335523.1 or WP_091338318.1.
- H2O + D-Mannose 6-phosphate => D-Mannose + Phosphate in the cytosol. Mannose 6-phosphate phosphatase, encoded by WP_091341736.1.
- ATP + D-Mannose => ADP + H+ + D-Mannose 6-phosphate in the cytosol. Hexokinase (D-mannose:ATP) (EC 2.7.1.7), encoded by WP_091345433.1.
- ATP + D-Ribose => ADP + H+ + Alpha-D-Ribose 5-phosphate in the cytosol. Ribokinase (EC 2.7.1.15), encoded by WP_091336142.1 or WP_091339704.1 or WP_091343488.1 or WP_091345287.1 or WP_091346507.1.
- L-Rhamnose <=> L-Rhamnulose in the cytosol. L-rhamnose isomerase (EC 5.3.1.14), encoded by WP_091342004.1.
- ATP + L-Rhamnulose => ADP + H+ + L-Rhamnulose 1-phosphate in the cytosol. Rhamnulokinase (EC 2.7.1.5), encoded by WP_091342034.1.
- H2O + Sucrose => D-Fructose + D-Glucose in the cytosol. Sucrose hydrolyzing enzyme (EC 3.2.1.48), no gene assigned.
- UDPglucose <=> UDPgalactose in the cytosol. UDPglucose 4-epimerase (EC 5.1.3.2), encoded by WP_091338172.1 or WP_091343972.1 or WP_091344342.1 or WP_091345004.1 or WP_091345016.1 or WP_091347906.1.
- (S)-3-Methyl-2-oxopentanoate + CoA + Ferredoxin (oxidized form 4:2) <=> CO2 + H+ + 2-Methylbutanoyl-CoA + Ferredoxin (reduced form 4:2) in the cytosol. 3-methyl-2-oxopentanoate dehydrogenase (ferredoxin), no gene assigned.
- D-Xylose <=> D-Xylulose in the cytosol. Xylose isomerase (EC 5.3.1.5), encoded by WP_091347208.1.
- ATP + D-Xylulose => ADP + H+ + D-Xylulose 5-phosphate in the cytosol. Xylulokinase (EC 2.7.1.17), encoded by WP_091340987.1 or WP_091345059.1 or WP_091347205.1.

Genes: WP_091349782.1, WP_091339778.1, WP_091339333.1, WP_091348740.1, WP_091340665.1, WP_091345282.1, WP_091350146.1, WP_091338770.1, WP_091343392.1, WP_091336112.1, WP_091342349.1, WP_091348871.1, WP_091340171.1, WP_091341358.1, WP_091338306.1, WP_091341485.1, WP_091344165.1, WP_091345582.1, WP_091345713.1, WP_091339475.1, WP_091335459.1, WP_091336721.1, WP_091347394.1, WP_091341206.1, WP_073834697.1, WP_091335683.1, WP_091337284.1, WP_091340155.1, WP_091340741.1, WP_091345647.1, WP_091348477.1, WP_091350079.1, WP_091343616.1, WP_091343614.1, WP_091336144.1, WP_091340555.1, WP_091336142.1, WP_091346507.1, WP_091338309.1, WP_091336197.1, WP_091340989.1, WP_091345059.1, WP_091343822.1, WP_091342078.1, WP_091343495.1, WP_091342178.1, WP_091336110.1, WP_091339183.1, WP_091338168.1, WP_091338212.1, WP_091348733.1, WP_091336049.1, WP_091343653.1, WP_091343655.1, WP_091343658.1, WP_091341020.1, WP_091339114.1, WP_091343621.1, WP_091345827.1, WP_091345433.1, WP_091344631.1, WP_091345881.1, WP_091347044.1, WP_091343819.1, WP_091345270.1, WP_091340787.1, WP_091349046.1, WP_091340683.1, WP_091348463.1, WP_091342069.1, WP_091338909.1, WP_091349703.1, WP_091350330.1, WP_091342050.1, WP_091347361.1, WP_091342578.1, WP_091347252.1, WP_091347272.1, WP_091338323.1, WP_091347749.1, WP_091341736.1, WP_091345520.1, WP_091343282.1, WP_091347382.1, WP_091347042.1, WP_091347047.1, WP_091337916.1, WP_091340148.1, WP_091344684.1, WP_091337655.1, WP_091337749.1, WP_091337945.1, WP_091339962.1, WP_091341332.1, WP_091341174.1, WP_091335523.1, WP_091338318.1, WP_091347075.1, WP_091347434.1, WP_091339704.1, WP_091343488.1, WP_091345287.1, WP_091340987.1, WP_091344627.1, WP_091342004.1, WP_091342034.1, WP_091345057.1, WP_091338440.1, WP_091349322.1, WP_091347073.1, WP_091343827.1, WP_091338172.1, WP_091343972.1, WP_091344342.1, WP_091345004.1, WP_091345016.1, WP_091347906.1, WP_091346717.1, WP_091347208.1, WP_091347205.1

Subsystem: Alternate Carbon Metabolism